fatty acid beta-oxidation II (peroxisome) in Mycobacterium gastri
Subsystem of 1777.3 (emmamglass/ProbioticsAndWomensHealth), a genome-scale metabolic model of Mycobacterium gastri. It holds 3 reactions and 42 genes.
The model file names no subsystems; reactions are grouped by the subsystem or pathway that their identifiers have in BiGG, VMH, KEGG or MetaCyc, so a group may be only a fragment of its pathway.
Gene identifiers with a prefix, such as rpc:RPC_2197, appear to be sequence matches in KEGG and can belong to other species.

- Myristoyl-CoA + O2 -> H2O2 + (2E)-Tetradecenoyl-CoA in the cytosol. Acyl-Coa Oxidase (EC 1.3.3.6), encoded by rpc:RPC_2197 or mkn:MKAN_22250 or mkn:MKAN_04280 or mkn:MKAN_15015 or mkn:MKAN_13895 or rpa:RPA1710 or boz:DBV39_08730 or mkn:MKAN_04600 or mchi:AN480_01155 or mtc:MT1719 or amah:DLM_0913 or psee:FRP1_20730 or mkn:MKAN_16700 or rca:Rcas_1889 or fre:Franean1_4497 or mkn:MKAN_29050 or dit:C3V38_08715 or mkn:MKAN_16105 or mkn:MKAN_15265 or mdu:MDUV_19660 or eke:EK0264_09235 or rpt:Rpal_1908 or mkn:MKAN_15900 or psey:GU243_03785 or cdo:CDOO_09020 or mmi:MMAR_3982 or cuh:BJN34_31060 or mkn:MKAN_08880 or cuh:BJN34_30970 or myo:OEM_07800 or rha:RHA1_ro10306 or rpa:RPA4798 or mkn:MKAN_22350 or mhas:MHAS_03063 or mtuc:J113_21320 or rpa:RPA1709 or gor:KTR9_2786.
- Palmitoyl-CoA + O2 -> (2E)-Hexadecenoyl-CoA + H2O2 in the cytosol. Acyl-Coa Oxidase (EC 1.3.3.6), encoded by rpc:RPC_2197 or mkn:MKAN_22250 or mkn:MKAN_04280 or mkn:MKAN_15015 or mkn:MKAN_13895 or rpa:RPA1710 or boz:DBV39_08730 or mkn:MKAN_04600 or mchi:AN480_01155 or mtc:MT1719 or amah:DLM_0913 or psee:FRP1_20730 or mkn:MKAN_16700 or rca:Rcas_1889 or fre:Franean1_4497 or mkn:MKAN_29050 or dit:C3V38_08715 or mkn:MKAN_16105 or mkn:MKAN_15265 or mdu:MDUV_19660 or eke:EK0264_09235 or rpt:Rpal_1908 or mkn:MKAN_15900 or psey:GU243_03785 or cdo:CDOO_09020 or mmi:MMAR_3982 or cuh:BJN34_31060 or mkn:MKAN_08880 or cuh:BJN34_30970 or myo:OEM_07800 or rha:RHA1_ro10306 or rpa:RPA4798 or mkn:MKAN_22350 or mhas:MHAS_03063 or mtuc:J113_21320 or rpa:RPA1709 or gor:KTR9_2786.
- Hexanoyl-CoA + O2 -> (2E)-Hexenoyl-CoA + H2O2 in the cytosol. Acyl-Coa Oxidase (EC 1.3.3.6), encoded by rpc:RPC_2197 or mkn:MKAN_22250 or mkn:MKAN_04280 or mkn:MKAN_15015 or mkn:MKAN_13895 or rpa:RPA1710 or boz:DBV39_08730 or bmb:BruAb1_1314 or mkn:MKAN_04600 or mchi:AN480_01155 or mtc:MT1719 or amah:DLM_0913 or psee:FRP1_20730 or fnu:FN1424 or mkn:MKAN_16700 or rca:Rcas_1889 or aua:M673_22560 or fre:Franean1_4497 or mkn:MKAN_29050 or dit:C3V38_08715 or mkn:MKAN_16105 or mkn:MKAN_15265 or mdu:MDUV_19660 or eke:EK0264_09235 or rpt:Rpal_1908 or ptb:DER53_04220 or mkn:MKAN_15900 or psey:GU243_03785 or cdo:CDOO_09020 or mmi:MMAR_3982 or cuh:BJN34_31060 or mkn:MKAN_08880 or cuh:BJN34_30970 or myo:OEM_07800 or rha:RHA1_ro10306 or rpa:RPA4798 or mkn:MKAN_22350 or mhas:MHAS_03063 or mtuc:J113_21320 or rpa:RPA1709 or reh:H16_B0752 or gor:KTR9_2786.

Genes: rpc:RPC_2197, mkn:MKAN_22250, mkn:MKAN_04280, mkn:MKAN_15015, mkn:MKAN_13895, rpa:RPA1710, boz:DBV39_08730, mkn:MKAN_04600, mchi:AN480_01155, mtc:MT1719, amah:DLM_0913, psee:FRP1_20730, mkn:MKAN_16700, rca:Rcas_1889, fre:Franean1_4497, mkn:MKAN_29050, dit:C3V38_08715, mkn:MKAN_16105, mkn:MKAN_15265, mdu:MDUV_19660, eke:EK0264_09235, rpt:Rpal_1908, mkn:MKAN_15900, psey:GU243_03785, cdo:CDOO_09020, mmi:MMAR_3982, cuh:BJN34_31060, mkn:MKAN_08880, cuh:BJN34_30970, myo:OEM_07800, rha:RHA1_ro10306, rpa:RPA4798, mkn:MKAN_22350, mhas:MHAS_03063, mtuc:J113_21320, rpa:RPA1709, gor:KTR9_2786, bmb:BruAb1_1314, fnu:FN1424, aua:M673_22560, ptb:DER53_04220, reh:H16_B0752